(R)-pantothenate biosynthesis in Hymenobacter oligotrophus

Class: Cofactor biosynthesis. Proteins placed by automatic annotation (unreviewed entries).

Sub-pathway: (R)-pantoate from 3-methyl-2-oxobutanoate
Step 1 of 2: 3-methyl-2-oxobutanoate hydroxymethyltransferase (EC 2.1.2.11). Genes: panB (D3Y59_17460, A0A3B7RCM2)
  (6R)-5,10-methylene-5,6,7,8-tetrahydrofolate + 3-methyl-2-oxobutanoate + H2O = 2-dehydropantoate + (6S)-5,6,7,8-tetrahydrofolate [RHEA:11824]

Sub-pathway: beta-alanine from L-aspartate
Step 1 of 1: aspartate 1-decarboxylase (EC 4.1.1.11). Genes: panD (D3Y59_13805, A0A3B7RAF5)
  L-aspartate + H(+) = beta-alanine + CO2 [RHEA:19497]

Sub-pathway: (R)-pantothenate from (R)-pantoate and beta-alanine
Step 1 of 1: pantoate--beta-alanine ligase (AMP-forming) (EC 6.3.2.1). Genes: panC (D3Y59_13800, A0A3B7R3V5)
  (R)-pantoate + beta-alanine + ATP = (R)-pantothenate + AMP + diphosphate + H(+) [RHEA:10912]
